# Multi-process regulation > UPR (Unfolded Protein Response) signalling > IRE1-bZIP60 pathway > transcription factor (bZIP60)

Organism: Medicago truncatula
Source: MapMan bin assignment (PLAZA 5.0)

Genes assigned to this bin (1):
- Medtr1g050502

Identifier: 27.11.1.2
Parent bin: Multi-process regulation > UPR (Unfolded Protein Response) signalling > IRE1-bZIP60 pathway
